# Predicted complex AMPD2-GPBP1L1-TC2N
Organism: Homo sapiens
Complex Portal accession: CPX-14499

Components:
1. AMPD2 (AMP deaminase 2, UniProt Q01433)
2. TC2N (Tandem C2 domains nuclear protein, UniProt Q8N9U0)
3. GPBP1L1 (Vasculin-like protein 1, UniProt Q9HC44)

hu.MAP: huMAP3_09729.1
Evidence: machine learning method evidence used in automatic assertion (ECO:0008004)